Pathway: Pentose and glucuronate interconversions - Neptunomonas japonica
KEGG pathway njp00040
Organism: Neptunomonas japonica (Prokaryotes > Bacteria > other Gammaproteobacteria > Neptunomonas)
Genes are placed on KEGG's reference pathway by orthology. The organism may not use every step.
Only part of this genome's gene assignments is listed here.
Class: Metabolism > Carbohydrate metabolism

Reactions
  UDP-glucose <=> UDP-glucuronate. UDP-glucose + H2O + 2 NAD+ <=> UDP-glucuronate + 2 NADH + 2 H+ (R00286, EC 1.1.1.22). Catalysed by UDPglucose 6-dehydrogenase: NEJAP_0906, NEJAP_0923.
  D-Glucose 1-phosphate => UDP-glucose. UTP + D-Glucose 1-phosphate <=> Diphosphate + UDP-glucose (R00289, EC 2.7.7.9). Catalysed by UTP--glucose-1-phosphate uridylyltransferase: galU (NEJAP_0925).
  2,5-Dioxopentanoate => 2-Oxoglutarate. 2,5-Dioxopentanoate + NAD+ + H2O <=> 2-Oxoglutarate + NADH + H+ (R11768, EC 1.2.1.-). Catalysed by alpha-ketoglutaric semialdehyde dehydrogenase: NEJAP_0553.
  D-Ribulose 5-phosphate <=> D-Xylulose 5-phosphate (R01529, EC 5.1.3.1). Catalysed by ribulose-phosphate 3-epimerase: rpe (NEJAP_0785).
